Organism: Avicennia marina
Source: MapMan bin assignment (PLAZA 5.0)

Genes assigned to this bin (1):
- MSTRG.21220

MapMan bin: RNA biosynthesis > organelle machinery > RNA polymerase activities > plastid-encoded RNA polymerase (PEP) complex > regulatory co-factor components > component TAC16
Identifier: 15.6.1.2.3.6
Parent bin: RNA biosynthesis > organelle machinery > RNA polymerase activities > plastid-encoded RNA polymerase (PEP) complex > regulatory co-factor components
